Chromatin organisation > DNA methylation > RNA-directed DNA methylation (RdDM) pathway > regulatory protein (IDN/IDP)
Musa acuminata, MapMan bin assignment (PLAZA 5.0)

Identifier: 12.5.1.4
Parent bin: Chromatin organisation > DNA methylation > RNA-directed DNA methylation (RdDM) pathway

Genes assigned to this bin (3):
- Ma09_g03330
- Ma06_g35230
- Ma05_g31430
